A KEGG organism pathway
Organism: Elizabethkingia anophelis NUHP1 (Prokaryotes > Bacteria > Bacteroidota > Elizabethkingia)
Projected from a reference pathway through KEGG orthologs, so not all of it need apply to this organism.

Reaction sequence 1
Step 1: D-Glucose 1-phosphate => dTDP-glucose. dTTP + D-Glucose 1-phosphate <=> Diphosphate + dTDP-glucose (R02328, EC 2.7.7.24). Catalysed by glucose-1-phosphate thymidylyltransferase: BD94_3273.
Step 2: dTDP-glucose => dTDP-4-oxo-6-deoxy-D-glucose. dTDP-glucose <=> dTDP-4-oxo-6-deoxy-D-glucose + H2O (R06513, EC 4.2.1.46). Catalysed by dTDP-glucose 4,6-dehydratase: BD94_3274.
Step 3: dTDP-4-oxo-6-deoxy-D-glucose <=> dTDP-4-dehydro-beta-L-rhamnose (R06514, EC 5.1.3.13). Catalysed by dTDP-4-dehydrorhamnose 3,5-epimerase: BD94_3275.
Step 4: dTDP-4-dehydro-beta-L-rhamnose => dTDP-L-rhamnose. dTDP-L-rhamnose + NADP+ <=> dTDP-4-dehydro-beta-L-rhamnose + NADPH + H+ (R02777, EC 1.1.1.133). Catalysed by dTDP-4-dehydrorhamnose reductase: BD94_0197, BD94_3957.

Further reactions
D-Glucose 1-phosphate <=> D-Glucose 6-phosphate (R08639, EC 5.4.2.2). Catalysed by phosphoglucomutase: BD94_2626.
D-Glucose => D-Glucose 6-phosphate. ATP + D-Glucose <=> ADP + D-Glucose 6-phosphate (R00299, EC 2.7.1.2). Catalysed by glucokinase: BD94_2871; glucokinase: BD94_3759.

The pathway described above: Streptomycin biosynthesis - Elizabethkingia anophelis NUHP1
KEGG pathway eao00521
Class: Metabolism > Biosynthesis of other secondary metabolites

Modules complete in this genome
dTDP-L-Rha biosynthesis, Glc-1P => dTDP-L-Rha (M00793)
